ecModel_batch_improved (Yeast-Species-GEMs, ec_Zygosaccharomyces_rouxii_GEM): Valine, leucine and isoleucine biosynthesis
Organism: Zygosaccharomyces rouxii
30 reactions and 12 genes.

reaction | equation | compartment | EC | gene rule | PMID
r_0097: acetolactate synthase | H+ + 2 pyruvate -> 2-acetyllactic acid + CO2 | mitochondrion | 2.2.1.6 | (C5E4D3_ZYGRC and C5E1C9_ZYGRC) or C5E1C9_ZYGRC | -
r_0096No1: acetohydroxy acid isomeroreductase (No1) | 2-acetyllactic acid [mitochondrion] + H+ [mitochondrion] + NADPH [mitochondrion] + 0.00039683 prot_C5DRF8 [cytoplasm] -> (R)-2,3-dihydroxy-3-methylbutanoate [mitochondrion] + NADP(+) [mitochondrion] | several | - | C5DRF8_ZYGRC | -
r_0352: dihydroxy-acid dehydratase (2,3-dihydroxy-3-methylbutanoate) | (R)-2,3-dihydroxy-3-methylbutanoate -> 3-methyl-2-oxobutanoate + H2O | mitochondrion | 4.2.1.9 | C5E0C7_ZYGRC or C5E0C7_ZYGRC | -
r_0025: 2-isopropylmalate synthase | 3-methyl-2-oxobutanoate + acetyl-CoA + H2O -> 2-isopropylmalate + CoA + H+ | mitochondrion | 2.3.3.13 | C5DRM6_ZYGRC or ZYRO0C05324g [C5DT42_ZYGRC] | -
r_1088_REVNo1: valine transaminase, mitochondiral (reversible) (No1) | 3-methyl-2-oxobutanoate [mitochondrion] + L-glutamate [mitochondrion] + 2.584e-07 prot_C5E1Q1 [cytoplasm] -> 2-oxoglutarate [mitochondrion] + L-valine [mitochondrion] | several | - | C5E1Q1_ZYGRC | -
r_0664No1: isoleucine transaminase (No1) | 2-oxoglutarate [mitochondrion] + L-isoleucine [mitochondrion] + 2.584e-07 prot_C5E1Q1 [cytoplasm] -> (S)-3-methyl-2-oxopentanoate [mitochondrion] + L-glutamate [mitochondrion] | several | - | C5E1Q1_ZYGRC | -
r_0664_REVNo1: isoleucine transaminase (reversible) (No1) | (S)-3-methyl-2-oxopentanoate [mitochondrion] + L-glutamate [mitochondrion] + 2.584e-07 prot_C5E1Q1 [cytoplasm] -> 2-oxoglutarate [mitochondrion] + L-isoleucine [mitochondrion] | several | - | C5E1Q1_ZYGRC | -
r_0700No1: leucine transaminase (No1) | 2-oxoglutarate [mitochondrion] + L-leucine [mitochondrion] + 3.0933e-07 prot_C5E1Q1 [cytoplasm] -> 4-methyl-2-oxopentanoate [mitochondrion] + L-glutamate [mitochondrion] | several | - | C5E1Q1_ZYGRC | -
r_0700_REVNo1: leucine transaminase (reversible) (No1) | 4-methyl-2-oxopentanoate [mitochondrion] + L-glutamate [mitochondrion] + 2.584e-07 prot_C5E1Q1 [cytoplasm] -> 2-oxoglutarate [mitochondrion] + L-leucine [mitochondrion] | several | - | C5E1Q1_ZYGRC | -
r_1088No1: valine transaminase, mitochondiral (No1) | 2-oxoglutarate [mitochondrion] + L-valine [mitochondrion] + 2.2474e-07 prot_C5E1Q1 [cytoplasm] -> 3-methyl-2-oxobutanoate [mitochondrion] + L-glutamate [mitochondrion] | several | - | C5E1Q1_ZYGRC | -
r_0689: L-serine deaminase | L-serine -> ammonium + pyruvate | cytoplasm | 4.3.1.17, 4.3.1.19 | C5DZ64_ZYGRC or ZYRO0F15774g [C5DYU2_ZYGRC] | -
r_0692: L-threonine deaminase | L-threonine -> 2-oxobutanoate + ammonium | cytoplasm | 4.3.1.17, 4.3.1.19 | C5DZ64_ZYGRC or ZYRO0F15774g [C5DYU2_ZYGRC] | -
r_0030No1: 2-oxo-4-methyl-3-carboxypentanoate decarboxylation (No1) | (2S)-2-isopropyl-3-oxosuccinate [mitochondrion] + H+ [mitochondrion] + 2.2474e-07 prot_C5E1Q1 [cytoplasm] -> 4-methyl-2-oxopentanoate [mitochondrion] + CO2 [mitochondrion] | several | - | C5E1Q1_ZYGRC | -
r_0693No1: L-threonine deaminase (No1) | L-threonine [mitochondrion] + 9.6787e-07 prot_C5DQT2 [cytoplasm] -> 2-oxobutanoate [mitochondrion] + ammonium [mitochondrion] | several | - | C5DQT2_ZYGRC | -
r_0016: 2-aceto-2-hydroxybutanoate synthase | 2-oxobutanoate + H+ + pyruvate -> (S)-2-acetyl-2-hydroxybutanoate + CO2 | mitochondrion | 2.2.1.6 | (C5E4D3_ZYGRC and C5E1C9_ZYGRC) or C5E1C9_ZYGRC | -
r_0669No1: ketol-acid reductoisomerase (2-aceto-2-hydroxybutanoate) (No1) | (S)-2-acetyl-2-hydroxybutanoate [mitochondrion] + H+ [mitochondrion] + NADPH [mitochondrion] + 0.00039683 prot_C5DRF8 [cytoplasm] -> (2R,3R)-2,3-dihydroxy-3-methylpentanoate [mitochondrion] + NADP(+) [mitochondrion] | several | - | C5DRF8_ZYGRC | -
r_0353: dihydroxy-acid dehydratase (2,3-dihydroxy-3-methylpentanoate) | (2R,3R)-2,3-dihydroxy-3-methylpentanoate -> (S)-3-methyl-2-oxopentanoate + H2O | mitochondrion | 4.2.1.9 | C5E0C7_ZYGRC or C5E0C7_ZYGRC | -
r_0024: 2-isopropylmalate synthase | 3-methyl-2-oxobutanoate + acetyl-CoA + H2O -> 2-isopropylmalate + CoA + H+ | cytoplasm | 2.3.3.13 | C5DRM6_ZYGRC or ZYRO0C05324g [C5DT42_ZYGRC] | -
r_0023_REVNo1: 2-isopropylmalate hydratase (reversible) (No1) | 2-isopropylmalate + 2.9965e-05 prot_C5E063 -> 2-isopropylmaleic acid + H2O | cytoplasm | - | C5E063_ZYGRC | -
r_0023No1: 2-isopropylmalate hydratase (No1) | 2-isopropylmaleic acid + H2O + 2.9965e-05 prot_C5E063 -> 2-isopropylmalate | cytoplasm | - | C5E063_ZYGRC | -
r_0060_REVNo1: 3-isopropylmalate dehydratase (reversible) (No1) | 2-isopropylmaleic acid + H2O + 2.9965e-05 prot_C5E063 -> (2R,3S)-3-isopropylmalate | cytoplasm | - | C5E063_ZYGRC | -
r_0060No1: 3-isopropylmalate dehydratase (No1) | (2R,3S)-3-isopropylmalate + 2.9965e-05 prot_C5E063 -> 2-isopropylmaleic acid + H2O | cytoplasm | - | C5E063_ZYGRC | -
r_0061No1: 3-isopropylmalate dehydrogenase (No1) | (2R,3S)-3-isopropylmalate + NAD + 3.0694e-05 prot_Q96WI0 -> (2S)-2-isopropyl-3-oxosuccinate + H+ + NADH | cytoplasm | - | LEU3 [LEU3_ZYGRC] | -
r_0029No1: 2-oxo-4-methyl-3-carboxypentanoate decarboxylation (No1) | (2S)-2-isopropyl-3-oxosuccinate + H+ + 2.2474e-07 prot_C5E1Q1 -> 4-methyl-2-oxopentanoate + CO2 | cytoplasm | - | C5E1Q1_ZYGRC | -
r_0699_REVNo1: leucine transaminase (reversible) (No1) | 4-methyl-2-oxopentanoate + L-glutamate + 2.584e-07 prot_C5E1Q1 -> 2-oxoglutarate + L-leucine | cytoplasm | - | C5E1Q1_ZYGRC | -
r_0663No1: isoleucine transaminase (No1) | 2-oxoglutarate + L-isoleucine + 2.584e-07 prot_C5E1Q1 -> (S)-3-methyl-2-oxopentanoate + L-glutamate | cytoplasm | - | C5E1Q1_ZYGRC | -
r_0663_REVNo1: isoleucine transaminase (reversible) (No1) | (S)-3-methyl-2-oxopentanoate + L-glutamate + 2.584e-07 prot_C5E1Q1 -> 2-oxoglutarate + L-isoleucine | cytoplasm | - | C5E1Q1_ZYGRC | -
r_0699No1: leucine transaminase (No1) | 2-oxoglutarate + L-leucine + 3.0933e-07 prot_C5E1Q1 -> 4-methyl-2-oxopentanoate + L-glutamate | cytoplasm | - | C5E1Q1_ZYGRC | -
r_1087_REVNo1: valine transaminase (reversible) (No1) | 3-methyl-2-oxobutanoate + L-glutamate + 2.584e-07 prot_C5E1Q1 -> 2-oxoglutarate + L-valine | cytoplasm | - | C5E1Q1_ZYGRC | -
r_1087No1: valine transaminase (No1) | 2-oxoglutarate + L-valine + 2.2474e-07 prot_C5E1Q1 -> 3-methyl-2-oxobutanoate + L-glutamate | cytoplasm | - | C5E1Q1_ZYGRC | -

Genes: C5E4D3_ZYGRC, C5E1C9_ZYGRC, C5DRM6_ZYGRC, ZYRO0C05324g, C5E0C7_ZYGRC, C5DZ64_ZYGRC, ZYRO0F15774g, C5E063_ZYGRC, C5E1Q1_ZYGRC, LEU3, C5DRF8_ZYGRC, C5DQT2_ZYGRC